Organism: Riptortus pedestris. Proteins placed by automatic annotation (unreviewed entries).

Other members. Genes: R4WJ92

Pathway: menaquinone biosynthesis (quinol/quinone metabolism) in Riptortus pedestris.
